Mannose type O-glycan biosynthesis in Komagataella pastoris (genes given as their S. cerevisiae orthologs)
Subsystem of ecModel (Yeast-Species-GEMs, ec_Komagataella_pastoris_GEM), a genome-scale metabolic model of Komagataella pastoris (genes given as their S. cerevisiae orthologs). It holds 5 reactions and 3 genes.

1. dolichyl-phosphate-mannose--protein mannosyltransferase (arm)
   dolichyl D-mannosyl phosphate => pmet_r_0362  (endoplasmic reticulum)
   Genes: (PMT6 [YGR199W] and PMT1 [YDL095W]) or PMT1 [YDL095W] or PMT4 [YJR143C] or PMT6 [YGR199W]

2. dolichyl-phosphate-mannose--protein mannosyltransferase (No1)
   pmet_r_0362 [endoplasmic reticulum] + 0.05176 prot_P33775 [cytoplasm] + 0.05176 prot_P42934 [cytoplasm] => dolichyl phosphate [endoplasmic reticulum] + H+ [endoplasmic reticulum] + mannan [endoplasmic reticulum]
   Genes: PMT6 [YGR199W] and PMT1 [YDL095W]

3. dolichyl-phosphate-mannose--protein mannosyltransferase (No2)
   pmet_r_0362 [endoplasmic reticulum] + 0.05176 prot_P33775 [cytoplasm] => dolichyl phosphate [endoplasmic reticulum] + H+ [endoplasmic reticulum] + mannan [endoplasmic reticulum]
   Genes: PMT1 [YDL095W]

4. dolichyl-phosphate-mannose--protein mannosyltransferase (No3)
   pmet_r_0362 [endoplasmic reticulum] + 3.91788e-06 prot_P46971 [cytoplasm] => dolichyl phosphate [endoplasmic reticulum] + H+ [endoplasmic reticulum] + mannan [endoplasmic reticulum]
   Genes: PMT4 [YJR143C]

5. dolichyl-phosphate-mannose--protein mannosyltransferase (No4)
   pmet_r_0362 [endoplasmic reticulum] + 0.05176 prot_P42934 [cytoplasm] => dolichyl phosphate [endoplasmic reticulum] + H+ [endoplasmic reticulum] + mannan [endoplasmic reticulum]
   Genes: PMT6 [YGR199W]